Organism: Rhabdornis inornatus. Proteins placed by automatic annotation (unreviewed entries).

Sub-pathway: N-formimidoyl-L-glutamate from L-histidine
Step 3 of 3: imidazolonepropionase (EC 3.5.2.7). Genes: Amdhd1 (RHAINO_R07571, A0A7K9LNH3)
  4-imidazolone-5-propanoate + H2O = N-formimidoyl-L-glutamate [RHEA:23660]

Not placed at a step:
Other members. Genes: Ftcd (RHAINO_R02457, A0A7K9KXW9)

Pathway: L-histidine degradation into L-glutamate (amino-acid degradation) in Rhabdornis inornatus.
